Pathway: D-Amino acid metabolism - Pelodiscus sinensis (Chinese soft-shelled turtle)
KEGG pathway pss00470
Organism: Pelodiscus sinensis (Chinese soft-shelled turtle) (Eukaryotes > Animals > Reptiles > Testudines)
Projected from a reference pathway through KEGG orthologs, so not all of it need apply to this organism.
Class: Metabolism > Metabolism of other amino acids

Reactions:
- cis-4-Hydroxy-D-proline => 1-Pyrroline-4-hydroxy-2-carboxylate. cis-4-Hydroxy-D-proline + Oxygen <=> 1-Pyrroline-4-hydroxy-2-carboxylate + Hydrogen peroxide (R04221, EC 1.4.3.3). Catalysed by D-amino-acid oxidase: DAO (102462192).
- D-Ornithine => 5-Amino-2-oxopentanoic acid. D-Ornithine + H2O + Oxygen <=> 5-Amino-2-oxopentanoic acid + Ammonia + Hydrogen peroxide (R02457, EC 1.4.3.3). Catalysed by D-amino-acid oxidase: DAO.
- D-Arginine => 5-Guanidino-2-oxopentanoate. D-Arginine + H2O + Oxygen <=> 5-Guanidino-2-oxopentanoate + Ammonia + Hydrogen peroxide (R02923, EC 1.4.3.3). Catalysed by D-amino-acid oxidase: DAO.
- D-Aspartate => Oxaloacetate. D-Aspartate + H2O + Oxygen <=> Oxaloacetate + Ammonia + Hydrogen peroxide (R00359, EC 1.4.3.1). Catalysed by D-aspartate oxidase: DDO (102461230).
- D-Glutamine => D-Glutamate. D-Glutamine + H2O <=> D-Glutamate + Ammonia (R01579, EC 3.5.1.2). Catalysed by glutaminase: GLS (102462340).
- D-Glutamate => 5-Oxo-D-proline. D-Glutamate <=> 5-Oxo-D-proline + H2O (R01583, EC 4.2.1.48). Catalysed by D-glutamate cyclase: DGLUCY (102453950).
- L-Serine <=> D-Serine (R00589, EC 5.1.1.18). Catalysed by serine racemase: SRR (102452370).
- D-Proline => 1-Pyrroline-2-carboxylate. D-Proline + Oxygen <=> 1-Pyrroline-2-carboxylate + Hydrogen peroxide (R02894, EC 1.4.3.3). Catalysed by D-amino-acid oxidase: DAO.
